Organism: Aegilops tauschii
Source: MapMan bin assignment (PLAZA 5.0)

Genes assigned to this bin (2):
- AET2Gv21025300
- AET7Gv20725600

MapMan bin: Protein biosynthesis > ribosome biogenesis > rRNA biosynthesis > rRNA transcription > rDNA chromatin transcription factor (NCL)
Identifier: 17.1.1.1.1
Parent bin: Protein biosynthesis > ribosome biogenesis > rRNA biosynthesis > rRNA transcription
